DTTP biosynthesis in Streptomyces hundungensis

Class: Pyrimidine metabolism. Proteins placed by automatic annotation (unreviewed entries).

Member: thymidylate synthase (EC 2.1.1.45). Genes: thyA (DWB77_06851, A0A387HSU0)
  dUMP + (6R)-5,10-methylene-5,6,7,8-tetrahydrofolate = 7,8-dihydrofolate + dTMP [RHEA:12104]
Member: thymidylate synthase (FAD) (EC 2.1.1.148). Genes: thyX (DWB77_02087, A0A387HGW6)
  dUMP + (6R)-5,10-methylene-5,6,7,8-tetrahydrofolate + NADPH + H(+) = dTMP + (6S)-5,6,7,8-tetrahydrofolate + NADP(+) [RHEA:29043]
